A KEGG organism pathway
Organism: Salinivibrio costicola (Prokaryotes > Bacteria > other Gammaproteobacteria > Salinivibrio)
Projected from a reference pathway through KEGG orthologs, so not all of it need apply to this organism.

## Reaction sequence 1
1) Malonyl-[acyl-carrier protein] => Malonyl-[acp] methyl ester. S-Adenosyl-L-methionine + Malonyl-[acyl-carrier protein] <=> S-Adenosyl-L-homocysteine + Malonyl-[acp] methyl ester (R09543, EC 2.1.1.197). Catalysed by malonyl-CoA O-methyltransferase: bioC (HBA18_07840).
2) Malonyl-[acp] methyl ester => 3-Ketoglutaryl-[acp] methyl ester. Malonyl-[acp] methyl ester + Malonyl-[acyl-carrier protein] <=> 3-Ketoglutaryl-[acp] methyl ester + CO2 + Acyl-carrier protein (R10115, EC 2.3.1.179, 2.3.1.41). Catalysed by 3-oxoacyl-[acyl-carrier-protein] synthase I: fabB (HBA18_10010); 3-oxoacyl-[acyl-carrier-protein] synthase II: fabF (HBA18_08750).
3) 3-Ketoglutaryl-[acp] methyl ester => 3-Hydroxyglutaryl-[acp] methyl ester. 3-Ketoglutaryl-[acp] methyl ester + NADPH + H+ <=> 3-Hydroxyglutaryl-[acp] methyl ester + NADP+ (R10116, EC 1.1.1.100). Catalysed by 3-oxoacyl-[acyl-carrier protein] reductase: fabG (HBA18_15490), fabG (HBA18_08760).
4) 3-Hydroxyglutaryl-[acp] methyl ester => Enoylglutaryl-[acp] methyl ester. 3-Hydroxyglutaryl-[acp] methyl ester <=> Enoylglutaryl-[acp] methyl ester + H2O (R10117, EC 4.2.1.59). Catalysed by 3-hydroxyacyl-[acyl-carrier-protein] dehydratase: fabZ (HBA18_03480).
5) Enoylglutaryl-[acp] methyl ester => Glutaryl-[acp] methyl ester. Enoylglutaryl-[acp] methyl ester + NADPH + H+ <=> Glutaryl-[acp] methyl ester + NADP+ (R10118, EC 1.3.1.10). Catalysed by enoyl-[acyl-carrier protein] reductase I: fabI (HBA18_15520).
6) Glutaryl-[acp] methyl ester => 3-Ketopimeloyl-[acp] methyl ester. Glutaryl-[acp] methyl ester + Malonyl-[acyl-carrier protein] <=> 3-Ketopimeloyl-[acp] methyl ester + CO2 + Acyl-carrier protein (R10119, EC 2.3.1.179, 2.3.1.41). Catalysed by 3-oxoacyl-[acyl-carrier-protein] synthase I: fabB; 3-oxoacyl-[acyl-carrier-protein] synthase II: fabF.
7) 3-Ketopimeloyl-[acp] methyl ester => 3-Hydroxypimeloyl-[acp] methyl ester. 3-Ketopimeloyl-[acp] methyl ester + NADPH + H+ <=> 3-Hydroxypimeloyl-[acp] methyl ester + NADP+ (R10120, EC 1.1.1.100). Catalysed by 3-oxoacyl-[acyl-carrier protein] reductase: fabG.
8) 3-Hydroxypimeloyl-[acp] methyl ester => Enoylpimeloyl-[acp] methyl ester. 3-Hydroxypimeloyl-[acp] methyl ester <=> Enoylpimeloyl-[acp] methyl ester + H2O (R10121, EC 4.2.1.59). Catalysed by 3-hydroxyacyl-[acyl-carrier-protein] dehydratase: fabZ.
9) Enoylpimeloyl-[acp] methyl ester => Pimeloyl-[acyl-carrier protein] methyl ester. Enoylpimeloyl-[acp] methyl ester + NADPH + H+ <=> Pimeloyl-[acyl-carrier protein] methyl ester + NADP+ (R10122, EC 1.3.1.10). Catalysed by enoyl-[acyl-carrier protein] reductase I: fabI.
10) Pimeloyl-[acyl-carrier protein] methyl ester => Pimeloyl-[acyl-carrier protein]. Pimeloyl-[acyl-carrier protein] methyl ester + H2O <=> Pimeloyl-[acyl-carrier protein] + Methanol (R09725, EC 3.1.1.85). Catalysed by pimeloyl-[acyl-carrier protein] methyl ester esterase: bioH (HBA18_00550).

## Reaction sequence 2
1) Pimeloyl-[acyl-carrier protein] => 8-Amino-7-oxononanoate. Pimeloyl-[acyl-carrier protein] + L-Alanine <=> 8-Amino-7-oxononanoate + Acyl-carrier protein + CO2 (R10124, EC 2.3.1.47). Catalysed by 8-amino-7-oxononanoate synthase: HBA18_07845.
2) New starting compound: Pimeloyl-CoA => 8-Amino-7-oxononanoate. Pimeloyl-CoA + L-Alanine <=> 8-Amino-7-oxononanoate + CoA + CO2 (R03210, EC 2.3.1.47). Catalysed by 8-amino-7-oxononanoate synthase: HBA18_07845.
3) 8-Amino-7-oxononanoate => 7,8-Diaminononanoate. S-Adenosyl-L-methionine + 8-Amino-7-oxononanoate <=> S-Adenosyl-4-methylthio-2-oxobutanoate + 7,8-Diaminononanoate (R03231, EC 2.6.1.62). Catalysed by adenosylmethionine---8-amino-7-oxononanoate aminotransferase: bioA (HBA18_07855).
4) 7,8-Diaminononanoate => Dethiobiotin. ATP + 7,8-Diaminononanoate + CO2 <=> ADP + Orthophosphate + Dethiobiotin (R03182, EC 6.3.3.3). Catalysed by dethiobiotin synthetase: bioD (HBA18_07835).
5) Dethiobiotin => Biotin. Dethiobiotin + Sulfur donor + 2 S-Adenosyl-L-methionine + 2 e- + 2 H+ <=> Biotin + 2 L-Methionine + 2 5'-Deoxyadenosine (R01078, EC 2.8.1.6). Catalysed by biotin synthase: bioB (HBA18_07850).

## Further reactions
8-Amino-7-(carboxyamino)nonanoate => Dethiobiotin. 8-Amino-7-(carboxyamino)nonanoate + ATP <=> Dethiobiotin + ADP + Orthophosphate (R12934, EC 6.3.3.3). Catalysed by dethiobiotin synthetase: bioD.
Biotin => Biotinyl-5'-AMP. ATP + Biotin <=> Diphosphate + Biotinyl-5'-AMP (R01074, EC 6.3.4.15). Catalysed by BirA family transcriptional regulator, biotin operon repressor / biotin---[acetyl-CoA-carboxylase] ligase: birA (HBA18_12695).
Biotinyl-5'-AMP => Holo-[carboxylase]. Biotinyl-5'-AMP + Apo-[carboxylase] <=> AMP + Holo-[carboxylase] (R05145, EC 6.3.4.15). Catalysed by BirA family transcriptional regulator, biotin operon repressor / biotin---[acetyl-CoA-carboxylase] ligase: birA.

The pathway described above: Biotin metabolism - Salinivibrio costicola
KEGG pathway scot00780
Class: Metabolism > Metabolism of cofactors and vitamins

## Modules complete in this genome
Biotin biosynthesis, pimeloyl-ACP/CoA => biotin (M00123)
Pimeloyl-ACP biosynthesis, BioC-BioH pathway, malonyl-ACP => pimeloyl-ACP (M00572)
